A KEGG organism pathway
Organism: Cyclobacterium marinum (Prokaryotes > Bacteria > Bacteroidota > Cyclobacterium)
Derived from the reference map by orthology, which does not show that the pathway is active here.

## Reactions
  Phenylacetyl-CoA => 2-(1,2-Epoxy-1,2-dihydrophenyl)acetyl-CoA. Phenylacetyl-CoA + Oxygen + NADPH + H+ <=> 2-(1,2-Epoxy-1,2-dihydrophenyl)acetyl-CoA + H2O + NADP+ (R09838, EC 1.14.13.149). Catalysed by ring-1,2-phenylacetyl-CoA epoxidase subunit PaaE: Cycma_0754.
  (3S)-3-Hydroxyadipyl-CoA => 3-Oxoadipyl-CoA. (3S)-3-Hydroxyadipyl-CoA + NAD+ <=> 3-Oxoadipyl-CoA + NADH + H+ (R06941, EC 1.1.1.157). Catalysed by 3-hydroxybutyryl-CoA dehydrogenase: Cycma_0132, Cycma_4052.
  Phenylpyruvate <=> L-Phenylalanine. L-Phenylalanine + 2-Oxoglutarate <=> Phenylpyruvate + L-Glutamate (R00694, EC 2.6.1.1, 2.6.1.9). Catalysed by aspartate aminotransferase: Cycma_2159; histidinol-phosphate aminotransferase: Cycma_4631.
  L-Phenylalanine => 2-Phenylacetamide. L-Phenylalanine + Oxygen <=> 2-Phenylacetamide + CO2 (R00698, EC 1.11.1.21). Catalysed by catalase-peroxidase: Cycma_0047.
  L-Phenylalanine => L-Tyrosine. Tetrahydrobiopterin + L-Phenylalanine + Oxygen <=> Dihydrobiopterin + L-Tyrosine + H2O (R01795, EC 1.14.16.1). Catalysed by phenylalanine-4-hydroxylase: Cycma_3117.

Name of this pathway: Phenylalanine metabolism - Cyclobacterium marinum
KEGG pathway cmr00360
Class: Metabolism > Amino acid metabolism
